Galactose metabolism in Ornatilinea apprima

Class: Carbohydrate metabolism. Proteins placed by automatic annotation (unreviewed entries).

Member: galactokinase (EC 2.7.1.6). Genes: galK (ADN00_15960, A0A0P6XR08)
  alpha-D-galactose + ATP = alpha-D-galactose 1-phosphate + ADP + H(+) [RHEA:13553]
Member: UDP-glucose--hexose-1-phosphate uridylyltransferase (EC 2.7.7.12). Genes: ADN00_15955 (A0A0P6WPW1)
  alpha-D-galactose 1-phosphate + UDP-alpha-D-glucose = alpha-D-glucose 1-phosphate + UDP-alpha-D-galactose [RHEA:13989]
Member: UDP-glucose 4-epimerase (EC 5.1.3.2). Genes: ADN00_01500 (A0A0N8GPC9)
  UDP-alpha-D-glucose = UDP-alpha-D-galactose [RHEA:22168]
